Cell cycle organisation > DNA replication > elongation > DNA polymerase delta complex > component POLD3
Solanum tuberosum, MapMan bin assignment (PLAZA 5.0)

Identifier: 13.2.3.2.3
Parent bin: Cell cycle organisation > DNA replication > elongation > DNA polymerase delta complex

Genes assigned to this bin (1):
- LOC102581685 (uncharacterized LOC102581685)
